Vitamin A metabolism in Lactobacillus paracasei subsp paracasei Lpp46
Subsystem of AGORA2 Lactobacillus paracasei subsp paracasei Lpp46, a genome-scale metabolic model of Lactobacillus paracasei subsp paracasei Lpp46, version 2.01. It holds 4 reactions and 7 genes.
Reactions are grouped by the subsystem they have in other AGORA2 strains.

- NAD+ + All-trans-Retinol ⇌ H+ + NADH + All-trans-Retinal in the cytoplasm. Retinol Dehydrogenase (All-Trans) (EC 1.1.1.1, 1.1.1.105), encoded by WP_003568411.1 or LPP46_RS12625 or LPP46_RS03820.
- All-trans-Retinol ⇌ 11-cis-retinol in the cytoplasm. Retinol Isomerase (11-Cis) (EC 5.2.1.7), encoded by WP_016386435.1 or WP_003564269.1.
- Palmitoyl-CoA (n-C16:0CoA) + 11-cis-retinol ⇌ 11-Cis-Retinyl-Palmitate + CoA in the cytoplasm. Long-Chain-Alcohol O-Fatty-Acyltransferase (EC 2.3.1.75, 2.3.1.76, 2.3.1.135), encoded by WP_003578382.1 or LPP46_RS10960.
- Acyl coenzyme A + All-trans-Retinol ⇌ Retinyl Ester + CoA + H+ in the cytoplasm. Acyl-CoA:retinol O-acyltransferase, encoded by WP_003578382.1 or LPP46_RS10960.